# Photosynthesis > photophosphorylation > photosystem II > PS-II complex > component PsbL

Organism: Oropetium thomaeum
Source: MapMan bin assignment (PLAZA 5.0)

Genes assigned to this bin (1):
- Ot_Un168_gn40547

Identifier: 1.1.1.2.6
Parent bin: Photosynthesis > photophosphorylation > photosystem II > PS-II complex
